Organism: Haloplasma contractile SSD-17B. Proteins placed by automatic annotation (unreviewed entries).

Sub-pathway: D-glyceraldehyde 3-phosphate and beta-D-fructose 6-phosphate from D-ribose 5-phosphate and D-xylulose 5-phosphate (non-oxidative stage)
Step 2 of 3: transaldolase (EC 2.2.1.2). Genes: tal (HLPCO_002437, U2FF41)
  D-sedoheptulose 7-phosphate + D-glyceraldehyde 3-phosphate = D-erythrose 4-phosphate + beta-D-fructose 6-phosphate [RHEA:17053]

Sub-pathway: D-ribulose 5-phosphate from D-glucose 6-phosphate (oxidative stage)
Step 1 of 3: glucose-6-phosphate dehydrogenase (NADP(+)) (EC 1.1.1.49); glucose-6-phosphate dehydrogenase [NAD(P)(+)] (EC 1.1.1.363). Genes: zwf (HLPCO_002041, U2DTJ3)
  D-glucose 6-phosphate + NADP(+) = 6-phospho-D-glucono-1,5-lactone + NADPH + H(+) [RHEA:15841]

Pathway: pentose phosphate pathway (carbohydrate degradation) in Haloplasma contractile SSD-17B.
